Phenazine biosynthesis - Actinomycetospora sp. NBC_00405
KEGG pathway acty00405
Organism: Actinomycetospora sp. NBC_00405 (Prokaryotes > Bacteria > Actinomycetota > Actinomycetospora)
The steps and any description are KEGG's general ones. This genome's genes are matched to them by orthology.
Class: Metabolism > Biosynthesis of other secondary metabolites

Reactions:
* Chorismate => Anthranilate. Chorismate + L-Glutamine <=> Anthranilate + Pyruvate + L-Glutamate (R00986, EC 4.1.3.27). Catalysed by anthranilate synthase component I: OG774_06310.
